Organism: Beta vulgaris subsp. vulgaris
Source: MapMan bin assignment (MapMan store resource 534)

Genes assigned to this bin (2):
- cox1 (cytochrome c oxidase subunit 1)
- bv_010340_arjn

MapMan bin: Cellular respiration > oxidative phosphorylation > cytochrome c oxidase complex > core components > component COX1
Identifier: 2.4.5.1.1
Parent bin: Cellular respiration > oxidative phosphorylation > cytochrome c oxidase complex > core components
